beta-Lactam resistance - Streptococcus anginosus SA1
KEGG pathway sans01501
Organism: Streptococcus anginosus SA1 (Prokaryotes > Bacteria > Bacilli > Streptococcus)
Projected from a reference pathway through KEGG orthologs, so not all of it need apply to this organism.
Class: Human Diseases > Drug resistance: antimicrobial

[Interactions and regulation (reference wiring, genes placed by orthology)]
DK43_00045 [ampC] inhibits beta-Lactam antibiotics.
beta-Lactam antibiotics inhibits DK43_08275 [mrcA], DK43_09185 [pbp1b], DK43_09500 [pbp2A], DK43_03085 [pbp2B] and DK43_08475 [pbp2X].
beta-Lactam antibiotics indirectly activates DK43_02190 [oppA] group (DK43_02190 [oppA], DK43_02195 [oppA], DK43_02200 [oppB], DK43_02205 [oppC], DK43_02210 [oppD], DK43_02215 [oppF]).

[Genes]
DK43_00045: beta-lactamase [K01467; EC 3.5.2.6]
DK43_02190: peptide ABC transporter ATP-binding protein [K15580]
DK43_02195: peptide ABC transporter ATP-binding protein [K15580]
DK43_02200: peptide ABC transporter permease [K15581]
DK43_02205: peptide ABC transporter permease [K15582]
DK43_02210: hypothetical protein [K15583]
DK43_02215: peptide ABC transporter ATP-binding protein [K10823]
DK43_08275: penicillin-binding protein [K05366; EC 2.4.99.28, 3.4.16.4]
DK43_09185: transglycosylase [K03693]
DK43_09500: penicillin-binding protein [K12555; EC 2.4.99.28, 3.4.16.4]
DK43_03085: penicillin-binding protein [K00687]
DK43_08475: penicillin-binding protein [K12556]
